Multi-process regulation > Programmed Cell Death (PCD) system > PCD regulatory protein (NSL1)
Elaeis guineensis, MapMan bin assignment (PLAZA 5.0)

Identifier: 27.2.12
Parent bin: Multi-process regulation > Programmed Cell Death (PCD) system

Genes assigned to this bin (1):
- p5.00_sc00166_p0031
